# Ascorbate and aldarate metabolism - Campylobacter fetus subsp. venerealis 84-112
KEGG pathway cfz00053
Organism: Campylobacter fetus subsp. venerealis 84-112 (Prokaryotes > Bacteria > Campylobacterota > Campylobacter)
Genes are placed on KEGG's reference pathway by orthology. The organism may not use every step.
Class: Metabolism > Carbohydrate metabolism

UDP-GlcA/GalA biosynthesis, UDP-Glc => UDP-GlcA => UDP-GalA (module M00999, complete in this genome):
1. UDP-glucose => UDP-glucuronate. UDP-glucose + H2O + 2 NAD+ <=> UDP-glucuronate + 2 NADH + 2 H+ (R00286, EC 1.1.1.22). Catalysed by UDPglucose 6-dehydrogenase: CSG_15260.
2. UDP-glucuronate <=> UDP-D-galacturonate (R01385, EC 5.1.3.6). Catalysed by UDP-glucuronate 4-epimerase: CSG_15340.

Modules complete in this genome:
  UDP-GlcA/GalA biosynthesis, UDP-Glc => UDP-GlcA => UDP-GalA (M00999)
